# Fructose and mannose metabolism - Streptomyces lavendulae subsp. lavendulae
KEGG pathway slx00051
Organism: Streptomyces lavendulae subsp. lavendulae (Prokaryotes > Bacteria > Actinomycetota > Streptomyces)
The steps and any description are KEGG's general ones. This genome's genes are matched to them by orthology.
Class: Metabolism > Carbohydrate metabolism

GDP-Man biosynthesis, Fru-6P => GDP-Man (module M01000, complete in this genome)
1. D-Fructose 6-phosphate <=> D-Mannose 6-phosphate. D-Mannose 6-phosphate <=> D-Fructose 6-phosphate (R00772, EC 5.3.1.8). Catalysed by mannose-6-phosphate isomerase: manA (SLAV_22910).
2. D-Mannose 6-phosphate <=> D-Mannose 1-phosphate (R01818, EC 5.4.2.8). Catalysed by phosphomannomutase: SLAV_14960, algC (SLAV_22895); mannose-1-phosphate guanylyltransferase / phosphomannomutase: hddC2 (SLAV_30825).
3. D-Mannose 1-phosphate => GDP-mannose. GTP + D-Mannose 1-phosphate <=> Diphosphate + GDP-mannose (R00885, EC 2.7.7.13). Catalysed by mannose-1-phosphate guanylyltransferase: hddC1 (SLAV_22785); mannose-1-phosphate guanylyltransferase / phosphomannomutase: hddC2.

GDP-L-Fuc biosynthesis, GDP-Man => GDP-L-Fuc (module M01016, complete in this genome)
1. GDP-mannose => GDP-4-dehydro-6-deoxy-D-mannose. GDP-mannose <=> GDP-4-dehydro-6-deoxy-D-mannose + H2O (R00888, EC 4.2.1.47). Catalysed by GDPmannose 4,6-dehydratase: gmd (SLAV_12585).
2. GDP-4-dehydro-6-deoxy-D-mannose => GDP-L-fucose. GDP-L-fucose + NADP+ <=> GDP-4-dehydro-6-deoxy-D-mannose + NADPH + H+ (R05692, EC 1.1.1.271). Catalysed by GDP-L-fucose synthase: fcl (SLAV_12590).

Further reactions
  D-Fructose => D-Fructose 6-phosphate. ATP + D-Fructose <=> ADP + D-Fructose 6-phosphate (R00760, EC 2.7.1.4). Catalysed by fructokinase: kdgK3 (SLAV_27785), gmuE (SLAV_34205).
  D-Fructose 6-phosphate => D-Fructose 1,6-bisphosphate. ATP + D-Fructose 6-phosphate <=> ADP + D-Fructose 1,6-bisphosphate (R00756, EC 2.7.1.11). Catalysed by ATP-dependent phosphofructokinase / diphosphate-dependent phosphofructokinase: pfp1 (SLAV_12675), pfkA1 (SLAV_26605), pfp2 (SLAV_31335).
  D-Fructose 1,6-bisphosphate => D-Fructose 6-phosphate. D-Fructose 1,6-bisphosphate + H2O <=> D-Fructose 6-phosphate + Orthophosphate (R00762, EC 3.1.3.11). Catalysed by fructose-1,6-bisphosphatase II: glpX (SLAV_14300).
  D-Fructose 6-phosphate <=> D-Fructose 1,6-bisphosphate. Diphosphate + D-Fructose 6-phosphate <=> Orthophosphate + D-Fructose 1,6-bisphosphate (R00764, EC 2.7.1.90). Catalysed by ATP-dependent phosphofructokinase / diphosphate-dependent phosphofructokinase: pfp1, pfkA1, pfp2.
  D-Fructose 1,6-bisphosphate <=> D-Glyceraldehyde 3-phosphate. D-Fructose 1,6-bisphosphate <=> Glycerone phosphate + D-Glyceraldehyde 3-phosphate (R01068, EC 4.1.2.13). Catalysed by fructose-bisphosphate aldolase, class II: fbaA1 (SLAV_00910), fba (SLAV_20325), kbaY (SLAV_32740), fbaA2 (SLAV_38480).
  D-Glyceraldehyde 3-phosphate <=> Glycerone phosphate (R01015, EC 5.3.1.1). Catalysed by triosephosphate isomerase (TIM): tpiA (SLAV_27850).
  D-Fructose 1-phosphate <=> Glycerone phosphate + D-Glyceraldehyde (R02568, EC 4.1.2.13). Catalysed by fructose-bisphosphate aldolase, class II: fbaA1, fba, kbaY, fbaA2.
  D-Fructose 1-phosphate => D-Fructose 1,6-bisphosphate. ATP + D-Fructose 1-phosphate <=> ADP + D-Fructose 1,6-bisphosphate (R13203, EC 2.7.1.56). Catalysed by 1-phosphofructokinase: lacC3 (SLAV_21990).
  D-Mannose => D-Mannose 6-phosphate. Protein N(pi)-phospho-L-histidine + D-Mannose <=> Protein histidine + D-Mannose 6-phosphate (R02630, EC 2.7.1.191). Catalysed by mannose PTS system EIIBCA component: manP (SLAV_22925).
  D-Allose 6-phosphate <=> D-Allulose 6-phosphate (R09030, EC 5.3.1.6). Catalysed by ribose 5-phosphate isomerase B: rpiB (SLAV_24415).
  D-Mannitol 1-phosphate <=> Mannitol. D-Mannitol 1-phosphate + H2O <=> Mannitol + Orthophosphate (R02167, EC 3.1.3.22). Catalysed by mannitol-1-/sugar-/sorbitol-6-phosphatase: yfbT1 (SLAV_25520), yfbT3 (SLAV_35380).

Modules complete in this genome
  GDP-L-Fuc biosynthesis, GDP-Man => GDP-L-Fuc (M01016)
  GDP-Man biosynthesis, Fru-6P => GDP-Man (M01000)
